Malonyl-CoA biosynthesis in Jeotgalicoccus meleagridis

Class: Lipid metabolism. Proteins placed by automatic annotation (unreviewed entries).

Sub-pathway: malonyl-CoA from acetyl-CoA
Step 1 of 1: biotin carboxylase (EC 6.3.4.14). Genes: cfiB (JEODO184_01284, A0A6V7RJR6)
  N(6)-biotinyl-L-lysyl-[protein] + hydrogencarbonate + ATP = N(6)-carboxybiotinyl-L-lysyl-[protein] + ADP + phosphate + H(+) [RHEA:13501]
Step 1 of 1: acetyl-CoA carboxytransferase (EC 2.1.3.15). Genes: accD (JEODO184_01050, A0A6V7RG10), accA (JEODO184_01051, A0A6V7RGV9)
  N(6)-carboxybiotinyl-L-lysyl-[protein] + acetyl-CoA = N(6)-biotinyl-L-lysyl-[protein] + malonyl-CoA [RHEA:54728]
